Methionine salvage pathway

Organism: Hordeum vulgare
Source: Plant Reactome R-HVU-1119624; GO: L-methionine salvage (GO:0071267)

Inferred computationally, by protein orthology, from the curated rice pathway; names of forms and residue numbers follow that pathway's proteins.

Part of: Amino acid metabolism

Steps in order:

Step 1. Methionine adenosyltransferase
L-Met + ATP + H2O → AdoMet + Pi + PPi
Location: cytosol
Enzyme or catalyst: S-adenosylmethionine synthetases, methionine adenosyltransferase activity (EC 2.5.1.6)
Where:
  L-Met = L-methionine zwitterion
  AdoMet = S-adenosyl-L-methionine zwitterion
  S-adenosylmethionine synthetases = any of LOC123405986, Homologues of S-adenosylmethionine synthetase (LOC_OS01G22010.1)
  Homologues of S-adenosylmethionine synthetase (LOC_OS01G22010.1) = any of LOC123406276, LOC123405946, LOC123406099
Follows, from another pathway: 5-methyltetrahydropteroyltriglutamate--homocysteine S-methyltransferase (in S-adenosyl-L-methionine cycle)
Followed by: step 2

Step 2. 1-aminocyclopropane-1-carboxylate synthase
AdoMet → 5'-methylthioadenosine + 1-aminocyclopropane-1-carboxylate
Location: cytosol
Enzyme or catalyst: aminocyclopropane carboxylate synthetase, 1-aminocyclopropane-1-carboxylate synthase activity (EC 4.4.1.14)
Where:
  5'-methylthioadenosine = 5'-S-methyl-5'-thioadenosine
  1-aminocyclopropane-1-carboxylate = 1-aminocyclopropanecarboxylic acid
  aminocyclopropane carboxylate synthetase = any of LOC123430627, LOC123439483, LOC123451083
Followed by: step 3
Leads on, in another pathway, to: 1-aminocyclopropane-1-carboxylate oxidase (in Ethylene biosynthesis from methionine)

Step 3. Methylthioadenosine nucleosidase
5'-methylthioadenosine + H2O → 5-methylthioribose + Ade
Location: cytosol
Enzyme or catalyst: LOC123407818, methylthioadenosine nucleosidase activity (EC 3.2.2.16)
Where:
  5-methylthioribose = S-methyl-5-thio-D-ribose
  Ade = adenine
Followed by: step 4

Step 4. 5-methylthioribose kinase
ATP + 5-methylthioribose → ADP + 5-methylthioribose-1-phosphate
Location: cytosol
Enzyme or catalyst: LOC123428437, S-methyl-5-thioribose kinase activity (EC 2.7.1.100)
Where:
  5-methylthioribose-1-phosphate = S-methyl-5-thio-alpha-D-ribose 1-phosphate
Followed by: step 5

Step 5. 5-methylthioribose-1-phosphate isomerase
5-methylthioribose-1-phosphate → 5-methylthioribulose-1-phosphate
Location: cytosol
Enzyme or catalyst: LOC123447876, S-methyl-5-thioribose-1-phosphate isomerase activity (EC 5.3.1.23)
Where:
  5-methylthioribulose-1-phosphate = S-methyl-5-thio-D-ribulose 1-phosphate

Members (10): LOC123405946, LOC123405986, LOC123406099, LOC123406276, LOC123407818, LOC123428437, LOC123430627, LOC123439483, LOC123447876, LOC123451083